Organism: Litorivita pollutaquae. Proteins placed by automatic annotation (unreviewed entries).

Sub-pathway: L-glutamate from L-proline
Step 2 of 2: L-glutamate gamma-semialdehyde dehydrogenase (EC 1.2.1.88); proline dehydrogenase (EC 1.5.5.2). Genes: DI396_08595 (A0A2V4MZT4)
  L-glutamate 5-semialdehyde + NAD(+) + H2O = L-glutamate + NADH + 2 H(+) [RHEA:30235]
  L-proline + a quinone = (S)-1-pyrroline-5-carboxylate + a quinol + H(+) [RHEA:23784]

Pathway: L-proline degradation into L-glutamate (amino-acid degradation) in Litorivita pollutaquae.
